MapMan bin: Phytohormone action > jasmonic acid > biosynthesis > oxophytodienoate reductase (OPR3)
Species: Durio zibethinus
Database: MapMan bin assignment (PLAZA 5.0)
Identifier: 11.7.1.6
Parent bin: Phytohormone action > jasmonic acid > biosynthesis

Genes assigned to this bin (2):
- Duzib168G0256
- Duzib150G1170
